A KEGG organism pathway
Organism: Marinobacter sp. JH2 (Prokaryotes > Bacteria > other Gammaproteobacteria > Marinobacter)
Derived from the reference map by orthology, which does not show that the pathway is active here.

[Reactions]
* Adipyl-CoA => 5-Carboxy-2-pentenoyl-CoA. Adipyl-CoA + FAD <=> 5-Carboxy-2-pentenoyl-CoA + FADH2 (R06943, EC 1.3.99.-). Catalysed by acyl-CoA dehydrogenase: acrC (MARI_28250).
* 5-Carboxy-2-pentenoyl-CoA => (3S)-3-Hydroxyadipyl-CoA. 5-Carboxy-2-pentenoyl-CoA + H2O <=> (3S)-3-Hydroxyadipyl-CoA (R06942, EC 4.2.1.17). Catalysed by 3-hydroxyacyl-CoA dehydrogenase / enoyl-CoA hydratase / 3-hydroxybutyryl-CoA epimerase: fadJ_1 (MARI_06650); 3-hydroxyacyl-CoA dehydrogenase / enoyl-CoA hydratase / 3-hydroxybutyryl-CoA epimerase / enoyl-CoA isomerase: fadB (MARI_08980).
* (3S)-3-Hydroxyadipyl-CoA => 3-Oxoadipyl-CoA. (3S)-3-Hydroxyadipyl-CoA + NAD+ <=> 3-Oxoadipyl-CoA + NADH + H+ (R06941, EC 1.1.1.35). Catalysed by 3-hydroxyacyl-CoA dehydrogenase / enoyl-CoA hydratase / 3-hydroxybutyryl-CoA epimerase: fadJ_1; 3-hydroxyacyl-CoA dehydrogenase / enoyl-CoA hydratase / 3-hydroxybutyryl-CoA epimerase / enoyl-CoA isomerase: fadB.
* Cyclohexane => Cyclohexanol. Cyclohexane + Oxygen + NADH + H+ <=> Cyclohexanol + NAD+ + H2O (R06945, EC 1.14.15.3). Catalysed by alkane 1-monooxygenase: alkB (MARI_02610), alkB1 (MARI_17900).

[Compounds on the reference map, across all species]
Cyclohexanone; Cyclohexylamine; Cyclohexanol; 2-Hydroxycyclohexan-1-one; N-(6-Aminohexanoyl)-6-aminohexanoate; epsilon-Caprolactone; 3-Oxoadipyl-CoA; 6-Aminohexanoate; Cyclohexylsulfamate; 6-Hydroxyhexan-6-olide; trans-1,2-Cyclohexanediol; 1,8-Diazacyclotetradecane-2,9-dione; Adipate semialdehyde; 6-Hydroxyhexanoic acid; Adipate; Cyclohexane-1,2-dione; epsilon-Caprolactam; Cyclohexane; N-Cyclohexylformamide; Cyclohexyl isocyanide; cis-1,2-Cyclohexanediol; Adipyl-CoA; 5-Carboxy-2-pentenoyl-CoA; (3S)-3-Hydroxyadipyl-CoA; [N-(6-Aminohexanoyl)]n; 6-Aminohexanoate cyclic oligomer

This pathway is Caprolactam degradation - Marinobacter sp. JH2.
KEGG pathway marj00930
Class: Metabolism > Xenobiotics biodegradation and metabolism

[Related pathways]
* Benzoate degradation
